Lipoprotein biosynthesis (diacylglyceryl transfer) in Paenibacillus taihuensis

Class: Protein modification. Proteins placed by automatic annotation (unreviewed entries).

Member: phosphatidylglycerol--prolipoprotein diacylglyceryl transferase (EC 2.5.1.145). Genes: lgt (A8990_17216, A0A3D9Q375), lgt (A8990_15136, A0A3D9QTF2), lgt (A8990_1049, A0A3D9SD31), lgt (A8990_10427, A0A3D9SKS6)
  L-cysteinyl-[prolipoprotein] + a 1,2-diacyl-sn-glycero-3-phospho-(1'-sn-glycerol) = an S-1,2-diacyl-sn-glyceryl-L-cysteinyl-[prolipoprotein] + sn-glycerol 1-phosphate + H(+) [RHEA:56712]
